One subsystem of EMBL GEMs Streptomyces alboflavus MDJK44, a genome-scale metabolic model of Streptomyces alboflavus MDJK44: 3 reactions and 5 genes.
The model file names no subsystems; reactions are grouped by the subsystem or pathway that their identifiers have in BiGG, VMH, KEGG or MetaCyc, so a group may be only a fragment of its pathway.

reaction | equation | compartment | EC | gene rule | PMID
Glycolate oxidase | Glycolate + O2 => Glyoxylate + Hydrogen peroxide | cytosol | 1.1.3.15 | OO63_RS06405 [WP_030358356_1] | -
Glyoxylate oxidase | Glyoxylate + H2O + NAD+ => 2 H+ + NADH + Oxalate | cytosol | - | WP_087885268.1 or WP_087885647.1 or WP_087888034.1 | -
Glycine oxidase | Glycine + H2O + O2 => Glyoxylate + Hydrogen peroxide + Ammonium | cytosol | 1.4.3.19, 1.4.3.3 | WP_087884497.1 | -

Subsystem: Glyoxylate and dicarboxylate metabolism